Galactose metabolism in Janibacter cremeus

Class: Carbohydrate metabolism. Proteins placed by automatic annotation (unreviewed entries).

Member: UDP-glucose 4-epimerase (EC 5.1.3.2). Genes: BJY20_000806 (A0A852VSX4)
  UDP-alpha-D-glucose = UDP-alpha-D-galactose [RHEA:22168]
